AGORA2 Escherichia coli ERR2221128: Plant polysaccharide degradation
Organism: Escherichia coli ERR2221128
3 reactions and 1 gene.

1. a-galactosidase (melibiose), EC 3.2.1.22
   H2O + Melibiose → D-Galactose + D-glucose  (cytosol)
   Genes: ERR2221128.contigs.RAST.CDS.737

2. a-galactosidase (stachyose), EC 3.2.1.22
   H2O + Stachyose ⇌ D-Galactose + Raffinose  (cytosol)
   Genes: ERR2221128.contigs.RAST.CDS.737

3. Raffinose galactohydrolase, EC 3.2.1.22
   H2O + Raffinose → D-Galactose + Sucrose  (cytosol)
   Genes: ERR2221128.contigs.RAST.CDS.737